Histidine biosynthesis in Filifactor alocis ATCC 35896

Genome GCF_000163895.2 (Clostridia); 3 of 11 orthologous groups present.

- PrsA, Phosphoribosylpyrophosphate synthetase (COG0462; EC 2.7.6.1): HMPREF0389_RS05200 (WP_014262617.1, 319 aa)
- HisB1/GmhB, Histidinol phosphatase, HAD superfamily (COG0241; EC 3.1.3.15): HMPREF0389_RS04275 (WP_014262459.1, 164 aa)
- HIS2, Histidinol phosphatase, PHP family (COG1387; EC 3.1.3.15): HMPREF0389_RS07740 (WP_014263074.1, 262 aa), HMPREF0389_RS08330 (WP_041250869.1, 244 aa)
Not found in this genome: HisG (COG0040), HisI2 (COG0140), HisI1 (COG0139), HisA (COG0106), HisF (COG0107), HisH (COG0118), HisB2 (COG0131), HisD (COG0141)
